Cell cycle organisation > mitosis and meiosis > metaphase to anaphase transition > Anaphase-Promoting Complex/Cyclosome (APC/C)-dependent ubiquitination > APC/C E3 ubiquitin protein ligase complex > catalytic core subcomplex
Oropetium thomaeum, MapMan bin assignment (PLAZA 5.0)

Identifier: 13.3.3.1.1.3
Parent bin: Cell cycle organisation > mitosis and meiosis > metaphase to anaphase transition > Anaphase-Promoting Complex/Cyclosome (APC/C)-dependent ubiquitination > APC/C E3 ubiquitin protein ligase complex
Child terms with annotated genes: Cell cycle organisation > mitosis and meiosis > metaphase to anaphase transition > Anaphase-Promoting Complex/Cyclosome (APC/C)-dependent ubiquitination > APC/C E3 ubiquitin protein ligase complex > catalytic core subcomplex > scaffold component APC2 (1); Cell cycle organisation > mitosis and meiosis > metaphase to anaphase transition > Anaphase-Promoting Complex/Cyclosome (APC/C)-dependent ubiquitination > APC/C E3 ubiquitin protein ligase complex > catalytic core subcomplex > component APC10 (1)

Cell cycle organisation > mitosis and meiosis > metaphase to anaphase transition > Anaphase-Promoting Complex/Cyclosome (APC/C)-dependent ubiquitination > APC/C E3 ubiquitin protein ligase complex > catalytic core subcomplex > scaffold component APC2 (1):
Ot_Chr7_gn38053

Cell cycle organisation > mitosis and meiosis > metaphase to anaphase transition > Anaphase-Promoting Complex/Cyclosome (APC/C)-dependent ubiquitination > APC/C E3 ubiquitin protein ligase complex > catalytic core subcomplex > component APC10 (1):
Ot_Chr5_g03769
